A KEGG organism pathway
Organism: Oceanimonas pelagia (Prokaryotes > Bacteria > other Gammaproteobacteria > Oceanimonas)
Genes are placed on KEGG's reference pathway by orthology. The organism may not use every step.

Reactions
- L-Glutamate => L-Glutamyl 5-phosphate. ATP + L-Glutamate <=> ADP + L-Glutamyl 5-phosphate (R00239, EC 2.7.2.11). Catalysed by glutamate 5-kinase: proB (PU634_11530).
- L-Glutamyl 5-phosphate => L-Glutamate 5-semialdehyde. L-Glutamate 5-semialdehyde + Orthophosphate + NADP+ <=> L-Glutamyl 5-phosphate + NADPH + H+ (R03313, EC 1.2.1.41). Catalysed by glutamate-5-semialdehyde dehydrogenase: PU634_11525.

The pathway described above: Carbapenem biosynthesis - Oceanimonas pelagia
KEGG pathway ope00332
Class: Metabolism > Biosynthesis of other secondary metabolites

Carbapenems are broad-spectrum beta-lactam antibiotics, which are often considered as the antibiotics of last resort. A naturally occurring carbapenem, thienamycin, was first discovered in Streptomyces cattleya. This diagram shows how a simple carbapenem, carbapenem-3-carboxylate, is synthesized from malonyl-CoA and pyrroline-5-carboxylate. For structurally complex carbapenems, such as thienamycin, olivanic acid, epi-thienamycin and carbapenems of the OA-6129 group, uncertainty remains about the mechanism and timing for the inversion of the C-5 carbapenam bridgehead, the desaturation of the C-2/C-3 bond and the attachment of the C-2 and C-6 side chains.
